A KEGG organism pathway
Organism: Collinsella sp. zg1085 (Prokaryotes > Bacteria > Actinomycetota > Collinsella)
Projected from a reference pathway through KEGG orthologs, so not all of it need apply to this organism.

[Reactions]
  L-Tyrosine => L-Tyrosyl-tRNA(Tyr). ATP + L-Tyrosine + tRNA(Tyr) <=> AMP + Diphosphate + L-Tyrosyl-tRNA(Tyr) (R02918, EC 6.1.1.1). Catalysed by tyrosyl-tRNA synthetase: KPC83_05540.
  L-Alanine => L-Alanyl-tRNA. ATP + L-Alanine + tRNA(Ala) <=> AMP + Diphosphate + L-Alanyl-tRNA (R03038, EC 6.1.1.7). Catalysed by alanyl-tRNA synthetase: alaS (KPC83_04375).
  L-Arginine => L-Arginyl-tRNA(Arg). ATP + L-Arginine + tRNA(Arg) <=> AMP + Diphosphate + L-Arginyl-tRNA(Arg) (R03646, EC 6.1.1.19). Catalysed by arginyl-tRNA synthetase: KPC83_03175.
  L-Asparagine => L-Asparaginyl-tRNA(Asn). ATP + L-Asparagine + tRNA(Asn) <=> AMP + Diphosphate + L-Asparaginyl-tRNA(Asn) (R03648, EC 6.1.1.22). Catalysed by asparaginyl-tRNA synthetase: asnS (KPC83_02025).
  L-Asparaginyl-tRNA(Asn) => L-Aspartyl-tRNA(Asn). L-Asparaginyl-tRNA(Asn) + L-Glutamate + Orthophosphate + ADP <=> L-Aspartyl-tRNA(Asn) + L-Glutamine + ATP + H2O (R04212, EC 6.3.5.6). Catalysed by aspartyl-tRNA(Asn)/glutamyl-tRNA(Gln) amidotransferase subunit A: gatA (KPC83_05755); aspartyl-tRNA(Asn)/glutamyl-tRNA(Gln) amidotransferase subunit B: gatB (KPC83_05750); aspartyl-tRNA(Asn)/glutamyl-tRNA(Gln) amidotransferase subunit C: KPC83_05760.
  L-Cysteine => L-Cysteinyl-tRNA(Cys). ATP + L-Cysteine + tRNA(Cys) <=> AMP + Diphosphate + L-Cysteinyl-tRNA(Cys) (R03650, EC 6.1.1.16). Catalysed by cysteinyl-tRNA synthetase: cysS (KPC83_01890).
  Glutaminyl-tRNA => L-Glutamyl-tRNA(Gln). Glutaminyl-tRNA + L-Glutamate + Orthophosphate + ADP <=> L-Glutamyl-tRNA(Gln) + L-Glutamine + ATP + H2O (R03905, EC 6.3.5.7). Catalysed by aspartyl-tRNA(Asn)/glutamyl-tRNA(Gln) amidotransferase subunit A: gatA; aspartyl-tRNA(Asn)/glutamyl-tRNA(Gln) amidotransferase subunit B: gatB; aspartyl-tRNA(Asn)/glutamyl-tRNA(Gln) amidotransferase subunit C: KPC83_05760.
  Glycine => Glycyl-tRNA(Gly). ATP + Glycine + tRNA(Gly) <=> AMP + Diphosphate + Glycyl-tRNA(Gly) (R03654, EC 6.1.1.14). Catalysed by glycyl-tRNA synthetase alpha chain: KPC83_04135; glycyl-tRNA synthetase beta chain: glyS (KPC83_04130).
  L-Histidine => L-Histidyl-tRNA(His). ATP + L-Histidine + tRNA(His) <=> AMP + Diphosphate + L-Histidyl-tRNA(His) (R03655, EC 6.1.1.21). Catalysed by histidyl-tRNA synthetase: hisS (KPC83_01420).
  L-Isoleucine => L-Isoleucyl-tRNA(Ile). ATP + L-Isoleucine + tRNA(Ile) <=> AMP + Diphosphate + L-Isoleucyl-tRNA(Ile) (R03656, EC 6.1.1.5). Catalysed by isoleucyl-tRNA synthetase: ileS (KPC83_04435).
  L-Leucine => L-Leucyl-tRNA. ATP + L-Leucine + tRNA(Leu) <=> AMP + Diphosphate + L-Leucyl-tRNA (R03657, EC 6.1.1.4). Catalysed by leucyl-tRNA synthetase: leuS (KPC83_03595).
  L-Lysine => L-Lysyl-tRNA. ATP + L-Lysine + tRNA(Lys) <=> AMP + Diphosphate + L-Lysyl-tRNA (R03658, EC 6.1.1.6). Catalysed by lysyl-tRNA synthetase, class II: lysS (KPC83_01860).
  L-Methionine => L-Methionyl-tRNA. ATP + L-Methionine + tRNA(Met) <=> AMP + Diphosphate + L-Methionyl-tRNA (R03659, EC 6.1.1.10). Catalysed by methionyl-tRNA synthetase: KPC83_05295, metG (KPC83_06345).
  L-Methionyl-tRNA + 10-Formyltetrahydrofolate <=> Tetrahydrofolate + N-Formylmethionyl-tRNA (R03940, EC 2.1.2.9). Catalysed by methionyl-tRNA formyltransferase: fmt (KPC83_04665).
  L-Phenylalanine => L-Phenylalanyl-tRNA(Phe). ATP + L-Phenylalanine + tRNA(Phe) <=> AMP + Diphosphate + L-Phenylalanyl-tRNA(Phe) (R03660, EC 6.1.1.20). Catalysed by phenylalanyl-tRNA synthetase alpha chain: pheS (KPC83_00835); phenylalanyl-tRNA synthetase beta chain: pheT (KPC83_00840).
  L-Proline => L-Prolyl-tRNA(Pro). ATP + L-Proline + tRNA(Pro) <=> AMP + Diphosphate + L-Prolyl-tRNA(Pro) (R03661, EC 6.1.1.15). Catalysed by prolyl-tRNA synthetase: KPC83_04040.
  L-Serine => L-Seryl-tRNA(Ser). ATP + L-Serine + tRNA(Ser) <=> AMP + Diphosphate + L-Seryl-tRNA(Ser) (R03662, EC 6.1.1.11). Catalysed by seryl-tRNA synthetase: serS (KPC83_01000).
  L-Threonine => L-Threonyl-tRNA(Thr). ATP + L-Threonine + tRNA(Thr) <=> AMP + Diphosphate + L-Threonyl-tRNA(Thr) (R03663, EC 6.1.1.3). Catalysed by threonyl-tRNA synthetase: thrS (KPC83_03565).
  L-Tryptophan => L-Tryptophanyl-tRNA(Trp). ATP + L-Tryptophan + tRNA(Trp) <=> AMP + Diphosphate + L-Tryptophanyl-tRNA(Trp) (R03664, EC 6.1.1.2). Catalysed by tryptophanyl-tRNA synthetase: trpS (KPC83_02245).
  L-Valine => L-Valyl-tRNA(Val). ATP + L-Valine + tRNA(Val) <=> AMP + Diphosphate + L-Valyl-tRNA(Val) (R03665, EC 6.1.1.9). Catalysed by valyl-tRNA synthetase: KPC83_03510.
  L-Aspartate => L-Aspartyl-tRNA(Asp). tRNA(Asp) + L-Aspartate + ATP <=> L-Aspartyl-tRNA(Asp) + Diphosphate + AMP (R05577, EC 6.1.1.12). Catalysed by aspartyl-tRNA synthetase: aspS (KPC83_06195).
  L-Glutamate => L-Glutamyl-tRNA(Glu). tRNA(Glu) + L-Glutamate + ATP <=> L-Glutamyl-tRNA(Glu) + Diphosphate + AMP (R05578, EC 6.1.1.17). Catalysed by glutamyl-tRNA synthetase: gluQRS (KPC83_02875), KPC83_04705.
  L-Serine => L-Seryl-tRNA(Sec). ATP + L-Serine + tRNA(Sec) <=> AMP + Diphosphate + L-Seryl-tRNA(Sec) (R08218, EC 6.1.1.11). Catalysed by seryl-tRNA synthetase: serS.

This pathway is Aminoacyl-tRNA biosynthesis - Collinsella sp. zg1085.
KEGG pathway coll00970
Class: Genetic Information Processing > Translation
